One subsystem of EMBL GEMs Geoalkalibacter subterraneus Red1, a genome-scale metabolic model of Geoalkalibacter subterraneus Red1: 11 reactions and 11 genes.
The model file names no subsystems; reactions are grouped by the subsystem or pathway that their identifiers have in BiGG, VMH, KEGG or MetaCyc, so a group may be only a fragment of its pathway.

reaction | equation | compartment | EC | gene rule | PMID
L-alanine dehydrogenase | L-Alanine + H2O + Nicotinamide adenine dinucleotide → H+ + Nicotinamide adenine dinucleotide - reduced + Ammonium + Pyruvate | cytosol | 1.4.1.1 | WP_040201997.1 | -
Citramalate synthase | Acetyl-CoA + H2O + Pyruvate → Coenzyme A + H+ + Citramalate | cytosol | - | WP_040201028.1 | -
Citramalate dehydratase | Citramalate ⇌ H2O + Citraconate | cytosol | - | WP_040200804.1 and WP_040200805.1 | -
3-methylmalate hydratase | H2O + Citraconate ⇌ D-erythro-3-Methylmalate | cytosol | 4.2.1.35 | WP_040200804.1 and WP_040200805.1 | -
3-methylmalate dehydrogenase | Nicotinamide adenine dinucleotide + D-erythro-3-Methylmalate → H+ + Nicotinamide adenine dinucleotide - reduced + 2-methyl-3-oxosuccinate | cytosol | 1.1.1 | WP_040200803.1 | -
2-methyl-3-oxosuccinate decarboxylation | H+ + 2-methyl-3-oxosuccinate → 2-Oxobutanoate + CO2 | cytosol | 4.1.1.3 | none (spontaneous) | -
LL-diaminopimelate aminotransferase | LL-2,6-Diaminoheptanedioate + 2-Oxoglutarate → L-Glutamate + H+ + H2O + 2,3,4,5-Tetrahydrodipicolinate | cytosol | 2.6.1.83 | WP_040199131.1 | -
Ornithine transacetylase | N2-Acetyl-L-ornithine + L-Glutamate ⇌ N-Acetyl-L-glutamate + Ornithine | cytosol | 2.3.1.35 | WP_040199405.1 | -
Phenylacetate-CoA ligase (hydroxyphenylacetate) | ATP + Coenzyme A + 4-Hydroxyphenylacetate → AMP + Diphosphate + 4 Hydroxyphenylacetyl CoA C29H42N7O18P3S | cytosol | 6.2.1.- | WP_040200389.1 or WP_040200391.1 or WP_052464760.1 or WP_084212055.1 | -
Phenylacetate-CoA ligase (indoleacetate) | ATP + Coenzyme A + Indole 3 acetate → AMP + Diphosphate + S-2-(indol-3-yl)acetyl-CoA | cytosol | - | WP_040200389.1 or WP_040200391.1 or WP_052464760.1 or WP_084212055.1 | -
Phosphoserine:homoserine phosphotransferase | L-Homoserine + O-Phospho-L-serine → O-Phospho-L-homoserine + L-Serine | cytosol | - | - | -

Subsystem: Amino Acid Metabolism